L-tryptophan biosynthesis in Paenibacillus hemerocallicola

Class: Amino-acid biosynthesis. Proteins placed by automatic annotation (unreviewed entries).

Sub-pathway: L-tryptophan from chorismate
Step 1 of 5: anthranilate synthase (EC 4.1.3.27). Genes: trpE (FE784_05790, A0A5C4TFQ4)
  chorismate + L-glutamine = anthranilate + pyruvate + L-glutamate + H(+) [RHEA:21732]
Step 2 of 5: anthranilate phosphoribosyltransferase (EC 2.4.2.18). Genes: trpD (FE784_05795, A0A5C4TFW8)
  N-(5-phospho-beta-D-ribosyl)anthranilate + diphosphate = 5-phospho-alpha-D-ribose 1-diphosphate + anthranilate [RHEA:11768]
Step 3 of 5: phosphoribosylanthranilate isomerase (EC 5.3.1.24). Genes: trpF (FE784_05805, A0A5C4TG91)
  N-(5-phospho-beta-D-ribosyl)anthranilate = 1-(2-carboxyphenylamino)-1-deoxy-D-ribulose 5-phosphate [RHEA:21540]
Step 4 of 5: indole-3-glycerol-phosphate synthase (EC 4.1.1.48). Genes: trpC (FE784_05800, A0A5C4TER0)
  1-(2-carboxyphenylamino)-1-deoxy-D-ribulose 5-phosphate + H(+) = (1S,2R)-1-C-(indol-3-yl)glycerol 3-phosphate + CO2 + H2O [RHEA:23476]
Step 5 of 5: tryptophan synthase (EC 4.2.1.20). Genes: trpB (FE784_25545, A0A5C4T2X6), trpA (FE784_05815, A0A5C4TEK4), trpB (FE784_05810, A0A5C4TG36)
  (1S,2R)-1-C-(indol-3-yl)glycerol 3-phosphate + L-serine = D-glyceraldehyde 3-phosphate + L-tryptophan + H2O [RHEA:10532]
